(R)-mevalonate biosynthesis in Rhynchosporium secalis

Class: Metabolic intermediate biosynthesis. Proteins placed by automatic annotation (unreviewed entries).

Sub-pathway: (R)-mevalonate from acetyl-CoA
Step 3 of 3: hydroxymethylglutaryl-CoA reductase (NADPH) (EC 1.1.1.34). Genes: RSE6_07483 (A0A1E1MD34)
  (R)-mevalonate + 2 NADP(+) + CoA = (3S)-3-hydroxy-3-methylglutaryl-CoA + 2 NADPH + 2 H(+) [RHEA:15989]
